# Protein homeostasis > protein quality control > ER Quality Control (ERQC) machinery > BiP chaperone system > co-chaperone (ERdj7)

Organism: Pisum sativum
Source: MapMan bin assignment (PLAZA 5.0)

Genes assigned to this bin (1):
- Psat6g210280

Identifier: 19.1.1.2.4
Parent bin: Protein homeostasis > protein quality control > ER Quality Control (ERQC) machinery > BiP chaperone system
